EMBL GEMs Serinicoccus chungangensis CD08 5: Oxidative Phosphorylation
Organism: Serinicoccus chungangensis CD08 5
13 reactions and 23 genes.
The model file names no subsystems; reactions are grouped by the subsystem or pathway that their identifiers have in BiGG, VMH, KEGG or MetaCyc, so a group may be only a fragment of its pathway.

1. Glucose dehydrogenase (ubiquinone-8 as acceptor) (periplasm)
   Ubiquinone-8 [cytosol] + D-Glucose [periplasm] + H2O [periplasm] → Ubiquinol-8 [cytosol] + D-Gluconate [periplasm] + H+ [periplasm]
   Genes: WP_058892230.1 or WP_083518656.1

2. L-Lactate dehydrogenase (ubiquinone), EC 1.1.2.3
   L-Lactate + Ubiquinone-8 → Pyruvate + Ubiquinol-8  (cytosol)
   Genes: WP_058890713.1 and WP_083518735.1 and WP_083518736.1

3. NADPH Quinone Reductase (Ubiquinone-8)
   H+ + NADPH + Ubiquinone-8 → NADP+ + Ubiquinol-8  (cytosol)
   Genes: WP_058891537.1

4. NAD transhydrogenase, EC 1.6.1.3
   NAD+ + NADPH → NADH + NADP+  (cytosol)
   Genes: WP_058890113.1 and WP_058890114.1

5. Nitrate reductase (Ubiquinol-8)
   2 H+ [cytosol] + Nitrate [cytosol] + Ubiquinol-8 [cytosol] → H2O [cytosol] + Nitrite [cytosol] + Ubiquinone-8 [cytosol] + 2 H+ [extracellular space]
   Genes: WP_058889965.1 and WP_058889966.1 and WP_058889967.1 and WP_058889968.1

6. QRr
   H+ + NADPH + Ubiquinone → NADP+ + Ubiquinol  (cytosol)
   Genes: WP_058890450.1

7. NAD(P) transhydrogenase, EC 1.6.1.1
   NADH [cytosol] + NADP+ [cytosol] + 2 H+ [extracellular space] → 2 H+ [cytosol] + NAD+ [cytosol] + NADPH [cytosol]
   Genes: WP_058890113.1 and WP_058890114.1

8. NAD(P) transhydrogenase (periplasm), EC 1.6.1.1
   NADH [cytosol] + NADP+ [cytosol] + 2 H+ [periplasm] → 2 H+ [cytosol] + NAD+ [cytosol] + NADPH [cytosol]
   Genes: WP_058890113.1 and WP_058890114.1

9. Thioredoxin reductase (NADPH), EC 1.8.1.9
   H+ + NADPH + Oxidized thioredoxin → NADP+ + Reduced thioredoxin  (cytosol)
   Genes: WP_058890330.1 or WP_058892014.1 or WP_058892527.1

10. CYO1a
   2 H+ [cytosol] + 2 Ferricytochrome c [cytosol] + Ubiquinol [cytosol] → 2 H+ [extracellular space] + 2 Ferrocytochrome c C42H53FeN8O6S2 [cytosol] + Ubiquinone [cytosol]
   Genes: WP_058891531.1 and WP_058891532.1 and WP_083518860.1

11. CYO1b
   0.5 O2 + 2 Ferrocytochrome c C42H53FeN8O6S2 → H2O + 2 Ferricytochrome c  (cytosol)
   Genes: WP_058891539.1 and WP_058891540.1 and WP_083518790.1 and WP_083518861.1

12. L-Lactate dehydrogenase (menaquinone), EC 1.1.2.3
   L-Lactate + Menaquinone 8 → Menaquinol 8 + Pyruvate  (cytosol)
   Genes: WP_058890713.1 and WP_083518735.1 and WP_083518736.1

13. Nitrate reductase (Menaquinol-8)
   2 H+ [cytosol] + Menaquinol 8 [cytosol] + Nitrate [cytosol] → H2O [cytosol] + Menaquinone 8 [cytosol] + Nitrite [cytosol] + 2 H+ [extracellular space]
   Genes: WP_058889965.1 and WP_058889966.1 and WP_058889967.1 and WP_058889968.1